MapMan bin: Solute transport > carrier-mediated transport > APC superfamily > AAAP family > amino acid transporter (LHT)
Species: Lotus japonicus
Database: MapMan bin assignment (PLAZA 5.0)
Identifier: 24.2.3.4.2
Parent bin: Solute transport > carrier-mediated transport > APC superfamily > AAAP family

Genes assigned to this bin (13):
Lj1g0002256, Lj1g0002613, Lj1g0020757, Lj2g0008603, Lj2g0016629, Lj3g0012099, Lj3g0016824, Lj4g0019751, Lj4g0021961, Lj5g0023989, Lj6g0007700, Lj6g0009674, Lj6g0013137
